Organism: Oryza sativa ssp. indica
Source: MapMan bin assignment (PLAZA 5.0)

Genes assigned to this bin (1):
- OsR498G0305181300.01

MapMan bin: Carbohydrate metabolism > starch metabolism > degradation > phosphorylation > dikinase regulator (ESV1)
Identifier: 3.2.3.1.3
Parent bin: Carbohydrate metabolism > starch metabolism > degradation > phosphorylation
